# Ascorbate and aldarate metabolism - Methylocaldum szegediense
KEGG pathway msze00053
Organism: Methylocaldum szegediense (Prokaryotes > Bacteria > other Gammaproteobacteria > Methylocaldum)
Genes are placed on KEGG's reference pathway by orthology. The organism may not use every step.
Class: Metabolism > Carbohydrate metabolism

UDP-GlcA/GalA biosynthesis, UDP-Glc => UDP-GlcA => UDP-GalA (module M00999, complete in this genome):
(1) UDP-glucose => UDP-glucuronate. UDP-glucose + H2O + 2 NAD+ <=> UDP-glucuronate + 2 NADH + 2 H+ (R00286, EC 1.1.1.22). Catalysed by UDPglucose 6-dehydrogenase: udg (MSZNOR_0590).
(2) UDP-glucuronate <=> UDP-D-galacturonate (R01385, EC 5.1.3.6). Catalysed by UDP-glucuronate 4-epimerase: capI (MSZNOR_4092).

Further reactions:
  D-Glucuronolactone <=> D-Glucarate. D-Glucuronolactone + NAD+ + 2 H2O <=> D-Glucarate + NADH + H+ (R02957, EC 1.2.1.3). Catalysed by aldehyde dehydrogenase (NAD+): MSZNOR_0893.
  2,5-Dioxopentanoate <=> 2-Oxoglutarate. 2,5-Dioxopentanoate + NADP+ + H2O <=> 2-Oxoglutarate + NADPH + H+ (R00264, EC 1.2.1.3). Catalysed by aldehyde dehydrogenase (NAD+): MSZNOR_0893.

Modules complete in this genome:
  UDP-GlcA/GalA biosynthesis, UDP-Glc => UDP-GlcA => UDP-GalA (M00999)
